MapMan bin: Protein modification > phosphorylation > CAMK protein kinase superfamily > SNF1-related SnRK1 kinase complex > regulatory subunit betagamma
Species: Zoysia japonica ssp. nagirizaki
Database: MapMan bin assignment (PLAZA 5.0)
Identifier: 18.4.5.1.4
Parent bin: Protein modification > phosphorylation > CAMK protein kinase superfamily > SNF1-related SnRK1 kinase complex

Genes assigned to this bin (3):
- Zjn_sc00013.1.g10460.1.sm.mkhc
- Zjn_sc00014.1.g10420.1.sm.mkhc
- Zjn_sc00090.1.g00080.1.am.mkhc
